Lysine biosynthesis in Anaerocolumna cellulosilytica SN021

Genome GCF_014218335.1 (Clostridia); 10 of 12 orthologous groups present.

- MetL1, Aspartate kinase (COG0527; EC 2.7.2.4): acsn021_RS08210 (WP_184094406.1, 439 aa), acsn021_RS21040 (WP_184091935.1, 405 aa)
- Asd, Aspartate-semialdehyde dehydrogenase (COG0136; EC 1.2.1.11): acsn021_RS20100 (WP_184095257.1, 360 aa)
- DapA, 4-hydroxy-tetrahydrodipicolinate synthase (COG0329; EC 4.3.3.7): acsn021_RS05090 (WP_184090629.1, 297 aa), acsn021_RS09720 (WP_184091013.1, 293 aa)
- DapB, 4-hydroxy-tetrahydrodipicolinate reductase (COG0289; EC 1.17.1.8): acsn021_RS05095 (WP_184090632.1, 251 aa)
- AbgB, N-acetyldiaminopimelate deacetylase (COG1473; EC 3.5.1.47): acsn021_RS09280 (WP_207725104.1, 446 aa), acsn021_RS17530 (WP_184092324.1, 435 aa)
- DapF, Diaminopimelate epimerase (COG0253; EC 5.1.1.7): acsn021_RS06035 (WP_184092970.1, 278 aa)
- LysA, Diaminopimelate decarboxylase (COG0019; EC 4.1.1.20): acsn021_RS02530 (WP_184092650.1, 422 aa), acsn021_RS12505 (WP_184088751.1, 382 aa)
- ARO8, 2-aminoadipate aminotransferase (COG1167; EC 2.6.1.39): acsn021_RS05495 (WP_184090834.1, 467 aa), acsn021_RS12310 (WP_184088861.1, 443 aa), acsn021_RS13765 (WP_184095921.1, 493 aa)
- LysX, LysW-2-aminoadipate ligase (COG0189; EC 6.3.2.43): acsn021_RS13595 (WP_184095790.1, 294 aa), acsn021_RS13600 (WP_184095788.1, 295 aa)
- Saccharopine reductase, EC 1.5.1.10 (COG1748): acsn021_RS09395 (WP_184091120.1, 356 aa), acsn021_RS12510 (WP_184088747.1, 399 aa)
Not found in this genome: DapD (COG2171), Lys2b (COG3320)
